Organism: Natronincola peptidivorans. Proteins placed by automatic annotation (unreviewed entries).

Sub-pathway: S-adenosylmethioninamine from S-adenosyl-L-methionine
Step 1 of 1: adenosylmethionine decarboxylase (EC 4.1.1.50). Genes: speD (SAMN05660297_02077, A0A1I0DNS0)
  S-adenosyl-L-methionine + H(+) = S-adenosyl 3-(methylsulfanyl)propylamine + CO2 [RHEA:15981]

Pathway: S-adenosylmethioninamine biosynthesis (amine and polyamine biosynthesis) in Natronincola peptidivorans.
